A KEGG organism pathway
Organism: Flavobacteriaceae bacterium AU392 (Prokaryotes > Bacteria > Bacteroidota > unclassified Flavobacteriaceae)
The steps and any description are KEGG's general ones. This genome's genes are matched to them by orthology.

## Reactions
  beta-Alanine => Pantothenate. ATP + (R)-Pantoate + beta-Alanine <=> AMP + Diphosphate + Pantothenate (R02473, EC 6.3.2.1). Catalysed by pantoate--beta-alanine ligase: D1817_02580.
  L-Aspartate => beta-Alanine. L-Aspartate <=> beta-Alanine + CO2 (R00489, EC 4.1.1.11). Catalysed by aspartate 1-decarboxylase: D1817_02585.
  3-Aminopropanal => beta-Alanine. 3-Aminopropanal + NAD+ + H2O <=> beta-Alanine + NADH + H+ (R00904, EC 1.2.1.3). Catalysed by aldehyde dehydrogenase (NAD+): D1817_08140.
  4-Aminobutyraldehyde => 4-Aminobutanoate. 4-Aminobutyraldehyde + NAD+ + H2O <=> 4-Aminobutanoate + NADH + H+ (R02549, EC 1.2.1.3). Catalysed by aldehyde dehydrogenase (NAD+): D1817_08140.

Name of this pathway: beta-Alanine metabolism - Flavobacteriaceae bacterium AU392
KEGG pathway fbq00410
Class: Metabolism > Metabolism of other amino acids
